Phosphatidylinositol phosphate biosynthesis in Probosciger aterrimus

Class: Phospholipid metabolism. Proteins placed by automatic annotation (unreviewed entries).

Member: phosphatidylinositol-4,5-bisphosphate 3-kinase (EC 2.7.1.153); non-specific serine/threonine protein kinase (EC 2.7.11.1); phosphatidylinositol 3-kinase (EC 2.7.1.137); phosphatidylinositol-4-phosphate 3-kinase (EC 2.7.1.154). Genes: Pik3cg (PROATE_R03837, A0A7K5FJH4)
  a 1,2-diacyl-sn-glycero-3-phospho-(1D-myo-inositol-4,5-bisphosphate) + ATP = a 1,2-diacyl-sn-glycero-3-phospho-(1D-myo-inositol-3,4,5-trisphosphate) + ADP + H(+) [RHEA:21292]
  L-seryl-[protein] + ATP = O-phospho-L-seryl-[protein] + ADP + H(+) [RHEA:17989]
  a 1,2-diacyl-sn-glycero-3-phospho-(1D-myo-inositol) + ATP = a 1,2-diacyl-sn-glycero-3-phospho-(1D-myo-inositol-3-phosphate) + ADP + H(+) [RHEA:12709]
  a 1,2-diacyl-sn-glycero-3-phospho-(1D-myo-inositol 4-phosphate) + ATP = a 1,2-diacyl-sn-glycero-3-phospho-(1D-myo-inositol-3,4-bisphosphate) + ADP + H(+) [RHEA:18373]
Member: phosphatidylinositol-4,5-bisphosphate 3-kinase (EC 2.7.1.153); phosphatidylinositol 3-kinase (EC 2.7.1.137). Genes: Pik3cd (PROATE_R01548, A0A7K5F1E7)
  a 1,2-diacyl-sn-glycero-3-phospho-(1D-myo-inositol-4,5-bisphosphate) + ATP = a 1,2-diacyl-sn-glycero-3-phospho-(1D-myo-inositol-3,4,5-trisphosphate) + ADP + H(+) [RHEA:21292]
  1-octadecanoyl-2-(5Z,8Z,11Z,14Z)-eicosatetraenoyl-sn-glycero-3-phospho-1D-myo-inositol 4,5-bisphosphate + ATP = 1-octadecanoyl-2-(5Z,8Z,11Z,14Z-eicosatetraenoyl)-sn-glycero-3-phospho-(1D-myo-inositol 3,4,5-triphosphate) + ADP + H(+) [RHEA:43396]
  a 1,2-diacyl-sn-glycero-3-phospho-(1D-myo-inositol) + ATP = a 1,2-diacyl-sn-glycero-3-phospho-(1D-myo-inositol-3-phosphate) + ADP + H(+) [RHEA:12709]
